Organism: Lotus japonicus
Source: MapMan bin assignment (MapMan store resource 543)

Genes assigned to this bin (1):
- lotjagi1g1v0332600

MapMan bin: Plant reproduction > flowering > floral meristem identity control > transcription factor (LEAFY)
Identifier: 28.1.4.1
Parent bin: Plant reproduction > flowering > floral meristem identity control
